Pyruvate metabolism in Bacillus anthracis str Sterne
Subsystem of EMBL GEMs Bacillus anthracis str Sterne, a genome-scale metabolic model of Bacillus anthracis str Sterne. It holds 10 reactions and 9 genes.
The model file names no subsystems; reactions are grouped by the subsystem or pathway that their identifiers have in BiGG, VMH, KEGG or MetaCyc, so a group may be only a fragment of its pathway.

reaction | equation | compartment | EC | gene rule | PMID
Acetate kinase | Acetate + ATP ⇌ Acetyl phosphate + ADP | cytosol | 2.7.2.15 | YP_030782.1 | -
Phosphotransacetylase | Acetyl-CoA + Phosphate ⇌ Acetyl phosphate + Coenzyme A | cytosol | 2.3.1.8 | YP_031476.1 | -
Acetyl-CoA synthetase | Acetate + ATP + Coenzyme A → Acetyl-CoA + AMP + Diphosphate | cytosol | 6.2.1.1 | YP_028636.1 or YP_030807.1 | -
Acetaldehyde dehydrogenase (acetylating) | Acetaldehyde + Coenzyme A + Nicotinamide adenine dinucleotide ⇌ Acetyl-CoA + H+ + Nicotinamide adenine dinucleotide - reduced | cytosol | 1.2.1.10 | YP_030515.1 | -
Succinyl-CoA:acetate CoA transferase | Acetate + Succinyl-CoA ⇌ Acetyl-CoA + Succinate | cytosol | 2.8.3.18 | YP_027991.1 | -
Aldose reductase (acetol) | Acetol + H+ + Nicotinamide adenine dinucleotide phosphate - reduced → (S)-Propane-1,2-diol + Nicotinamide adenine dinucleotide phosphate | cytosol | - | - | -
Oxaloacetate decarboxylase | H+ + Oxaloacetate → CO2 + Pyruvate | cytosol | 4.1.1.3 | YP_028632.1 | -
Pyruvate formate lyase | Coenzyme A + Pyruvate → Acetyl-CoA + Formate | cytosol | 2.3.1.54 | YP_026761.1 | -
Alcohol dehydrogenase  reverse rxn  acetaldehyde   ethanol | Acetaldehyde + H+ + Nicotinamide adenine dinucleotide - reduced → Ethanol + Nicotinamide adenine dinucleotide | cytosol | 1.1.1.71 | YP_028374.1 | -
Alcohol dehydrogenase (ethanol) | Ethanol + Nicotinamide adenine dinucleotide ⇌ Acetaldehyde + H+ + Nicotinamide adenine dinucleotide - reduced | cytosol | 1.1.1.71 | YP_028374.1 | -

Genes: YP_030515.1, YP_030782.1, YP_028636.1, YP_030807.1, YP_028374.1, YP_028632.1, YP_026761.1, YP_031476.1, YP_027991.1